Lipopolysaccharide biosynthesis in Sphingomonas populi

Class: Bacterial outer membrane biogenesis. Proteins placed by automatic annotation (unreviewed entries).

Member: 3-deoxy-8-phosphooctulonate synthase (EC 2.5.1.55). Genes: kdsA (EWE75_14300, A0A4Q6XV09)
  D-arabinose 5-phosphate + phosphoenolpyruvate + H2O = 3-deoxy-alpha-D-manno-2-octulosonate-8-phosphate + phosphate [RHEA:14053]
